Protein biosynthesis > ribosome biogenesis > small ribosomal subunit (SSU) > SSU proteome > component RPS12
Sorghum bicolor, MapMan bin assignment (PLAZA 5.0)

Identifier: 17.1.3.1.13
Parent bin: Protein biosynthesis > ribosome biogenesis > small ribosomal subunit (SSU) > SSU proteome

Genes assigned to this bin (4):
LOC8077134, LOC8078455, LOC8083795, Sobic.009G127700
